Organism: Glycomyces albidus. Proteins placed by automatic annotation (unreviewed entries).

Sub-pathway: carbamoyl phosphate from L-arginine
Step 1 of 2: arginine deiminase (EC 3.5.3.6). Genes: arcA (GFD30_14495, A0A6L5GAN4), arcA (GFD30_16105, A0A6L5GBN5)
  L-arginine + H2O = L-citrulline + NH4(+) [RHEA:19597]

Pathway: L-arginine degradation via ADI pathway (amino-acid degradation) in Glycomyces albidus.
